Organism: Brassica rapa
Source: MapMan bin assignment (PLAZA 5.0)

Genes assigned to this bin (1):
- BraA02t08875Z

MapMan bin: Cell cycle organisation > mitosis and meiosis > metaphase to anaphase transition > Anaphase-Promoting Complex/Cyclosome (APC/C)-dependent ubiquitination > APC/C E3 ubiquitin protein ligase complex > catalytic core subcomplex > component APC11
Identifier: 13.3.3.1.1.3.3
Parent bin: Cell cycle organisation > mitosis and meiosis > metaphase to anaphase transition > Anaphase-Promoting Complex/Cyclosome (APC/C)-dependent ubiquitination > APC/C E3 ubiquitin protein ligase complex > catalytic core subcomplex
